# Salmonella enterica subsp. enterica serovar Typhimurium SO2

Carbohydrate-active enzymes of this genome, by CAZy family (locus or protein name [GenBank protein]).
Taxonomy ID: 90371
Lineage: cellular organisms; Bacteria; Pseudomonadati; Pseudomonadota; Gammaproteobacteria; Enterobacterales; Enterobacteriaceae; Salmonella; Salmonella enterica; Salmonella enterica subsp. enterica
Glycoside Hydrolases (GH) in 56 proteins; GlycosylTransferases (GT) in 48 proteins; Carbohydrate Esterases (CE) in 3 proteins; Carbohydrate-Binding Modules (CBM) in 12 proteins

GH1 (2): SE17cs_04013 (Bgla_2) [AML96851.1]; SE17cs_03252 (Bgla_1) [AML96137.1]
GH3 (2): SE17cs_02322 (BglX) [AML95275.1]; SE17cs_01281 (NagZ) [AML94299.1]
GH4 (2): SE17cs_04593 (MelA) [AML97374.1]; SE17cs_01395 (CelF) [AML94403.1]
GH8 (1): SE17cs_03843 (YhjM) [AML96695.1]
GH13 (4): SE17cs_04745 (TreC) [AML97520.1]; SE17cs_01644 (TreY) [AML94642.1]; SE17cs_02052 (AmyA) [AML95025.1]; SE17cs_03897 (MalS) [AML96742.1]
GH18+CBM5 (1): SE17cs_00019 [AML93106.1]
GH19 (1): SE17cs_02120 [AML95089.1]
GH19+CBM73 (1): SE17cs_00244 [AML93319.1]
GH23 (6): SE17cs_02737 (YfhD) [AML95665.1]; SE17cs_01892 (EmtA) [AML94877.1]; SE17cs_04507 [AML97293.1]; SE17cs_03067 (IagB) [AML95967.1]; SE17cs_03313 (MltC) [AML96196.1]; SE17cs_04879 (SlT) [AML97646.1]
GH23+CBM50+CBM50 (1): SE17cs_00272 (DniR) [AML93340.1]
GH24 (6): SE17cs_01094 (Mur1_2) [AML94121.1]; SE17cs_03830 (fragment) [AML96683.1]; SE17cs_00379 (Mur1_1) [AML93442.1]; SE17cs_04941 (Mur1_4) (fragment) [AML97705.1]; SE17cs_02898 (NucD) [AML95807.1]; SE17cs_02789 (Mur1_3) [AML95713.1]
GH30 (1): SE17cs_04720 [AML97495.1]
GH31 (3): SE17cs_03985 (Yici_2) [AML96826.1]; SE17cs_00044 (Yici_1) [AML93131.1]; SE17cs_04267 (YihQ) [AML97076.1]
GH33 (1): SE17cs_01329 [AML94340.1]
GH37 (2): SE17cs_03828 (TreF) [AML96681.1]; SE17cs_01889 (TreA) [AML94874.1]
GH43 (1): SE17cs_00153 [AML93235.1]
GH73 (2): SE17cs_01252 (FlgJ) [AML94272.1]; SE17cs_03896 [AML96741.1]
GH77 (1): SE17cs_03739 (MalQ) [AML96594.1]
GH90 (2): SE17cs_00646 (fragment) [AML93699.1]; SE17cs_00405 [AML93467.1]
GH102 (1): SE17cs_03183 (MltA) [AML96076.1]
GH103 (1): SE17cs_03020 (MltB) [AML95921.1]
GH104 (1): SE17cs_04332 [AML97137.1]
GH105 (1): SE17cs_01999 [AML94977.1]
GH108 (1): SE17cs_00017 [AML93104.1]
GH127 (1): SE17cs_03912 (HypbA) [AML96757.1]
GH186 (2): SE17cs_01220 (MdoG) [AML94240.1]; SE17cs_01709 (MdoD) [AML94704.1]
GHnc (3): SE17cs_04978 [AML97742.1]; SE17cs_04040 [AML96877.1]; SE17cs_01271 (Tmk_1) [AML94289.1]
GT1 (1): SE17cs_02957 (IroB) [AML95865.1]
GT2 (13): SE17cs_00812 [AML93852.1]; SE17cs_00816 [AML93856.1]; SE17cs_02262 (WcaE) [AML95219.1]; SE17cs_04495 (Pmrf_4) [AML97281.1]; SE17cs_02235 (RfbN) [AML95193.1]; SE17cs_02456 (Pmrf_3) [AML95405.1]; SE17cs_03941 (YibD) [AML96785.1]; SE17cs_01221 (MdoH) [AML94241.1]; SE17cs_02266 (WcaA) [AML95223.1]; SE17cs_02237 (RfbV) [AML95195.1]; SE17cs_03845 (BcsA) [AML96697.1]; SE17cs_00648 (Pmrf_2) [AML93701.1]; SE17cs_00407 (Pmrf_1) [AML93469.1]
GT4 (8): SE17cs_03957 (RfaG) [AML96800.1]; SE17cs_03954 (RfaB) [AML96797.1]; SE17cs_02257 (WcaI) [AML95214.1]; SE17cs_00813 (WbpU) [AML93853.1]; SE17cs_02264 (WcaC) [AML95221.1]; SE17cs_02251 (WcaL) [AML95208.1]; SE17cs_02236 (RfbU) [AML95194.1]; SE17cs_03949 (WaaK) [AML96792.1]
GT5 (1): SE17cs_03760 (GlgA) [AML96615.1]
GT8 (2): SE17cs_03952 (RfaJ) [AML96795.1]; SE17cs_03953 (RfaI) [AML96796.1]
GT9 (3): SE17cs_03946 (RfaF) [AML96789.1]; SE17cs_03958 (RfaQ) [AML96801.1]; SE17cs_03947 (RfaC) [AML96790.1]
GT19 (1): SE17cs_00240 (LpxB) [AML93315.1]
GT20 (1): SE17cs_02015 (OtsA) [AML94993.1]
GT26 (1): SE17cs_04172 (WecG) [AML96997.1]
GT28 (1): SE17cs_00133 (MurG) [AML93215.1]
GT30 (1): SE17cs_03959 (KdtA) [AML96802.1]
GT35 (2): SE17cs_03740 (Malp_1) [AML96595.1]; SE17cs_03759 (Malp_2) [AML96614.1]
GT51 (4): SE17cs_02696 (PbpC) [AML95628.1]; SE17cs_03542 (MtgA) [AML96409.1]; SE17cs_00198 (MrcB) [AML93276.1]; SE17cs_03719 (MrcA) [AML96574.1]
GT56 (1): SE17cs_04170 (WecF) [AML96995.1]
GT73 (1): SE17cs_03950 (RfaZ) [AML96793.1]
GT83 (1): SE17cs_02459 (ArnT) [AML95408.1]
GT119 (2): SE17cs_00132 (FtsW) [AML93214.1]; SE17cs_00731 (MrdB) [AML93779.1]
GT120 (1): SE17cs_04171 [AML96996.1]
GT121 (1): SE17cs_03948 [AML96791.1]
GTnc (2): SE17cs_00817 [AML93857.1]; SE17cs_04448 (Nleb_3) [AML97239.1]
CE8 (1): SE17cs_00880 (YbhC) [AML93915.1]
CE9 (1): SE17cs_00776 (NagA) [AML93816.1]
CE11 (1): SE17cs_00139 (LpxC) [AML93221.1]
CBM34+GH13 (1): SE17cs_00485 (MalZ) [AML93547.1]
CBM48+GH13 (4): SE17cs_03762 (Glgx_2) [AML96617.1]; SE17cs_01645 (TreZ) [AML94643.1]; SE17cs_01643 (Glgx_1) [AML94641.1]; SE17cs_03763 (GlgB) [AML96618.1]
CBM50 (4): SE17cs_02979 (YgaU) [AML95887.1]; SE17cs_03237 [AML96123.1]; SE17cs_03116 (NlpD) [AML96013.1]; SE17cs_01977 (YebA) [AML94957.1]